Organism: Sterolibacterium denitrificans. Proteins placed by automatic annotation (unreviewed entries).

Member: UDP-N-acetylglucosamine diphosphorylase (EC 2.7.7.23); glucosamine-1-phosphate N-acetyltransferase (EC 2.3.1.157). Genes: glmU (SDENCHOL_10041, A0A7Z7MTY6)
  N-acetyl-alpha-D-glucosamine 1-phosphate + UTP + H(+) = UDP-N-acetyl-alpha-D-glucosamine + diphosphate [RHEA:13509]
  alpha-D-glucosamine 1-phosphate + acetyl-CoA = N-acetyl-alpha-D-glucosamine 1-phosphate + CoA + H(+) [RHEA:13725]
Member: UDP-3-O-(3-hydroxymyristoyl)glucosamine N-acyltransferase (EC 2.3.1.191). Genes: lpxD (SDENCHOL_11327, A0A7Z7HRP0)
  a UDP-3-O-[(3R)-3-hydroxyacyl]-alpha-D-glucosamine + a (3R)-hydroxyacyl-[ACP] = a UDP-2-N,3-O-bis[(3R)-3-hydroxyacyl]-alpha-D-glucosamine + holo-[ACP] + H(+) [RHEA:53836]
Member: lipid-A-disaccharide synthase (EC 2.4.1.182). Genes: lpxB (SDENCHOL_11330, A0A7Z7MV18)
  a lipid X + a UDP-2-N,3-O-bis[(3R)-3-hydroxyacyl]-alpha-D-glucosamine = a lipid A disaccharide + UDP + H(+) [RHEA:67828]

Pathway: LPS lipid A biosynthesis (bacterial outer membrane biogenesis) in Sterolibacterium denitrificans.
